# Amino sugar and nucleotide sugar metabolism - Brevundimonas vitis
KEGG pathway bvit00520
Organism: Brevundimonas vitis (Prokaryotes > Bacteria > Alphaproteobacteria > Brevundimonas)
The steps and any description are KEGG's general ones. This genome's genes are matched to them by orthology.
Class: Metabolism > Glycan biosynthesis and metabolism

[UDP-MurNAc biosynthesis, Fru-6P => UDP-MurNAc (module M00995, complete in this genome)]
(1) D-Fructose 6-phosphate => D-Glucosamine 6-phosphate. L-Glutamine + D-Fructose 6-phosphate <=> L-Glutamate + D-Glucosamine 6-phosphate (R00768, EC 2.6.1.16). Catalysed by glutamine---fructose-6-phosphate transaminase (isomerizing): glmS (JIP62_07220).
(2) D-Glucosamine 6-phosphate <=> alpha-D-Glucosamine 1-phosphate. alpha-D-Glucosamine 1-phosphate <=> D-Glucosamine 6-phosphate (R02060, EC 5.4.2.10). Catalysed by phosphoglucosamine mutase: JIP62_07225.
(3) alpha-D-Glucosamine 1-phosphate => N-Acetyl-alpha-D-glucosamine 1-phosphate. Acetyl-CoA + alpha-D-Glucosamine 1-phosphate <=> CoA + N-Acetyl-alpha-D-glucosamine 1-phosphate (R05332, EC 2.3.1.157). Catalysed by bifunctional UDP-N-acetylglucosamine pyrophosphorylase / glucosamine-1-phosphate N-acetyltransferase: glmU (JIP62_13840).
(4) N-Acetyl-alpha-D-glucosamine 1-phosphate => UDP-N-acetyl-alpha-D-glucosamine. UTP + N-Acetyl-alpha-D-glucosamine 1-phosphate <=> Diphosphate + UDP-N-acetyl-alpha-D-glucosamine (R00416, EC 2.7.7.23). Catalysed by bifunctional UDP-N-acetylglucosamine pyrophosphorylase / glucosamine-1-phosphate N-acetyltransferase: glmU.
(5) UDP-N-acetyl-alpha-D-glucosamine => UDP-N-acetyl-3-(1-carboxyvinyl)-D-glucosamine. Phosphoenolpyruvate + UDP-N-acetyl-alpha-D-glucosamine <=> UDP-N-acetyl-3-(1-carboxyvinyl)-D-glucosamine + Orthophosphate (R00660, EC 2.5.1.7). Catalysed by UDP-N-acetylglucosamine 1-carboxyvinyltransferase: murA (JIP62_03605).
(6) UDP-N-acetyl-3-(1-carboxyvinyl)-D-glucosamine => UDP-N-acetylmuramate. UDP-N-acetylmuramate + NAD+ <=> UDP-N-acetyl-3-(1-carboxyvinyl)-D-glucosamine + NADH + H+ (R03191, EC 1.3.1.98). Catalysed by UDP-N-acetylmuramate dehydrogenase: murB (JIP62_05245). Alternatively: UDP-N-acetylmuramate + NADP+ <=> UDP-N-acetyl-3-(1-carboxyvinyl)-D-glucosamine + NADPH + H+ (R03192, EC 1.3.1.98). Catalysed by UDP-N-acetylmuramate dehydrogenase: murB.

[UDP-Glc biosynthesis, Glc => UDP-Glc (module M00549, complete in this genome)]
(1) alpha-D-Glucose => alpha-D-Glucose 6-phosphate. ATP + alpha-D-Glucose <=> ADP + alpha-D-Glucose 6-phosphate (R01786, EC 2.7.1.2). Catalysed by glucokinase: glk (JIP62_08225).
(2) alpha-D-Glucose 6-phosphate <=> D-Glucose 1-phosphate. D-Glucose 1-phosphate <=> alpha-D-Glucose 6-phosphate (R00959, EC 5.4.2.2). Catalysed by phosphomannomutase / phosphoglucomutase: JIP62_07290.
(3) D-Glucose 1-phosphate <=> UDP-glucose. UTP + D-Glucose 1-phosphate <=> Diphosphate + UDP-glucose (R00289, EC 2.7.7.9). Catalysed by UTP--glucose-1-phosphate uridylyltransferase: JIP62_07215.

[UDP-GlcA/GalA biosynthesis, UDP-Glc => UDP-GlcA => UDP-GalA (module M00999, complete in this genome)]
(1) UDP-glucose => UDP-glucuronate. UDP-glucose + H2O + 2 NAD+ <=> UDP-glucuronate + 2 NADH + 2 H+ (R00286, EC 1.1.1.22). Catalysed by UDPglucose 6-dehydrogenase: JIP62_13015.
(2) UDP-glucuronate <=> UDP-D-galacturonate (R01385, EC 5.1.3.6). Catalysed by UDP-glucuronate 4-epimerase: JIP62_13040.

[UDP-MurNAc biosynthesis, anhMurNAc => UDP-MurNAc (module M00996, partly present)]
(1) 1,6-Anhydro-N-acetyl-beta-muramate => N-Acetylmuramic acid 6-phosphate. Reaction R12755. No gene is listed for this step.
(2) N-Acetylmuramic acid 6-phosphate => N-Acetylmuramate. Reaction R11785. No gene is listed for this step.
(3) N-Acetylmuramate => N-Acetylmuramic acid alpha-1-phosphate. N-Acetylmuramate + ATP <=> N-Acetylmuramic acid alpha-1-phosphate + ADP (R11024, EC 2.7.1.221). Catalysed by N-acetylmuramate 1-kinase: JIP62_07995.
(4) N-Acetylmuramic acid alpha-1-phosphate => UDP-N-acetylmuramate. N-Acetylmuramic acid alpha-1-phosphate + UTP <=> UDP-N-acetylmuramate + Diphosphate (R11025, EC 2.7.7.99). Catalysed by N-acetyl-alpha-D-muramate 1-phosphate uridylyltransferase: JIP62_08000.

[Further reactions]
- D-Mannose 6-phosphate <=> D-Mannose 1-phosphate (R01818, EC 5.4.2.8). Catalysed by phosphomannomutase / phosphoglucomutase: JIP62_07290.
- UDP-glucose <=> UDP-alpha-D-galactose (R00291, EC 5.1.3.2). Catalysed by UDP-glucose 4-epimerase: galE (JIP62_13025).
- N-Acetyl-D-glucosamine => N-Acetyl-alpha-D-glucosamine 1-phosphate. N-Acetyl-D-glucosamine + ATP <=> N-Acetyl-alpha-D-glucosamine 1-phosphate + ADP (R08968, EC 2.7.1.162, 2.7.1.-). Catalysed by N-acetylmuramate 1-kinase: JIP62_07995.
- Chitobiose => N-Acetyl-D-glucosamine. Chitobiose + H2O <=> 2 N-Acetyl-D-glucosamine (R00022, EC 3.2.1.52). Catalysed by beta-N-acetylhexosaminidase: nagZ (JIP62_04980).
- alpha-D-Glucose 6-phosphate <=> beta-D-Fructose 6-phosphate (R02740, EC 5.3.1.9). Catalysed by glucose-6-phosphate isomerase: pgi (JIP62_09900).
- alpha-D-Glucose 6-phosphate <=> D-Fructose 6-phosphate (R13199, EC 5.3.1.9). Catalysed by glucose-6-phosphate isomerase: pgi.
- UDP-glucose => UDP-6-sulfoquinovose. UDP-glucose + Sulfite <=> UDP-6-sulfoquinovose + H2O (R05775, EC 3.13.1.1). Catalysed by UDP-sulfoquinovose synthase: JIP62_10960.
- 1,4-beta-D-Xylan => D-Xylose. D-Xylose + 1,4-beta-D-Xylan <=> 1,4-beta-D-Xylan + H2O (R01433, EC 3.2.1.37). Catalysed by xylan 1,4-beta-xylosidase: JIP62_06005.
- Arabinan => L-Arabinose. Arabinan + H2O <=> Arabinan + L-Arabinose (R01762, EC 3.2.1.55). Catalysed by alpha-L-arabinofuranosidase: JIP62_01340.
- D-Mannose => D-Mannose 6-phosphate. Protein N(pi)-phospho-L-histidine + D-Mannose <=> Protein histidine + D-Mannose 6-phosphate (R02630, EC 2.7.1.191). Catalysed by mannose PTS system EIIA component: JIP62_08685.
- D-Fructose => D-Fructose 6-phosphate. ATP + D-Fructose <=> ADP + D-Fructose 6-phosphate (R00760, EC 2.7.1.4). Catalysed by fructokinase: JIP62_00525.

[Modules complete in this genome]
- UDP-Glc biosynthesis, Glc => UDP-Glc (M00549)
- UDP-GlcNAc biosynthesis, prokaryotes, Fru-6P => UDP-GlcNAc (M00909)
- UDP-MurNAc biosynthesis, Fru-6P => UDP-MurNAc (M00995)
- UDP-GlcA/GalA biosynthesis, UDP-Glc => UDP-GlcA => UDP-GalA (M00999)
